A KEGG organism pathway
Organism: Cotesia glomerata (Eukaryotes > Animals > Insects > Hymenoptera)
The steps and any description are KEGG's general ones. This genome's genes are matched to them by orthology.
Only part of this genome's gene assignments is listed here.

[Reaction sequence 1 (genes listed for only part of it)]
(1) 4-Hydroxybenzoate + all-trans-Polyprenyl diphosphate => 4-Hydroxy-3-polyprenylbenzoate. all-trans-Polyprenyl diphosphate + 4-Hydroxybenzoate <=> 4-Hydroxy-3-polyprenylbenzoate + Diphosphate (R05000, EC 2.5.1.39). Catalysed by 4-hydroxybenzoate polyprenyltransferase: Coq2 (123272072).
(2) 4-Hydroxy-3-polyprenylbenzoate => 3,4-Dihydroxy-5-polyprenylbenzoate. 4-Hydroxy-3-polyprenylbenzoate + 2 Reduced [2Fe-2S] ferredoxin + Oxygen + 2 H+ <=> 3,4-Dihydroxy-5-polyprenylbenzoate + 2 Oxidized [2Fe-2S] ferredoxin + H2O (R08770, EC 1.14.15.45). Catalysed by 4-hydroxy-3-polyprenylbenzoate 5-hydroxylase / 2-methoxy-6-polyprenylphenol 4-hydroxylase: Coq6 (123262837).
(3) 3,4-Dihydroxy-5-polyprenylbenzoate => 3-Methoxy-4-hydroxy-5-polyprenylbenzoate. 3,4-Dihydroxy-5-polyprenylbenzoate + S-Adenosyl-L-methionine <=> 3-Methoxy-4-hydroxy-5-polyprenylbenzoate + S-Adenosyl-L-homocysteine (R08771, EC 2.1.1.114). Catalysed by polyprenyldihydroxybenzoate methyltransferase / 3-demethylubiquinol 3-O-methyltransferase: Coq3 (123262473).
(4) 3-Methoxy-4-hydroxy-5-polyprenylbenzoate => 2-Polyprenyl-6-methoxyphenol. Reaction R08772.
(5) 2-Polyprenyl-6-methoxyphenol => 2-Methoxy-6-all-trans-polyprenyl-1,4-benzoquinol. 2-Polyprenyl-6-methoxyphenol + 2 Reduced [2Fe-2S] ferredoxin + Oxygen + 2 H+ <=> 2-Methoxy-6-all-trans-polyprenyl-1,4-benzoquinol + 2 Oxidized [2Fe-2S] ferredoxin + H2O (R13426, EC 1.14.15.46). Catalysed by 4-hydroxy-3-polyprenylbenzoate 5-hydroxylase / 2-methoxy-6-polyprenylphenol 4-hydroxylase: Coq6.
(6) 2-Methoxy-6-all-trans-polyprenyl-1,4-benzoquinol => 5-Methoxy-2-methyl-3-(all-trans-polyprenyl)benzene-1,4-diol. Reaction R09737.
(7) 5-Methoxy-2-methyl-3-(all-trans-polyprenyl)benzene-1,4-diol <=> 2-Polyprenyl-3-methyl-6-methoxy-1,4-benzoquinone. Reaction R13456.
(8) 2-Polyprenyl-3-methyl-6-methoxy-1,4-benzoquinone => 2-Polyprenyl-3-methyl-5-hydroxy-6-methoxy-1,4-benzoquinone. 2-Polyprenyl-3-methyl-6-methoxy-1,4-benzoquinone + NADH + Oxygen <=> 2-Polyprenyl-3-methyl-5-hydroxy-6-methoxy-1,4-benzoquinone + NAD+ + H2O (R13408, EC 1.14.13.253). Catalysed by 3-demethoxyubiquinone 3-hydroxylase (NADH): Coq7 (123266599).
(9) 2-Polyprenyl-3-methyl-5-hydroxy-6-methoxy-1,4-benzoquinone <=> Ubiquinone. 2-Polyprenyl-3-methyl-5-hydroxy-6-methoxy-1,4-benzoquinone + S-Adenosyl-L-methionine <=> Ubiquinone + S-Adenosyl-L-homocysteine (R08781, EC 2.1.1.64). Catalysed by polyprenyldihydroxybenzoate methyltransferase / 3-demethylubiquinol 3-O-methyltransferase: Coq3.

[Further reactions]
  5-Methoxy-2-methyl-3-(all-trans-polyprenyl)benzene-1,4-diol => 3-Demethylubiquinol. 5-Methoxy-2-methyl-3-(all-trans-polyprenyl)benzene-1,4-diol + Reduced acceptor + Oxygen <=> 3-Demethylubiquinol + Acceptor + H2O (R12067, EC 1.14.99.60). Catalysed by 3-demethoxyubiquinol 3-hydroxylase: Coq7.
  Phylloquinol => Vitamin K1 epoxide. Gla protein + Vitamin K1 epoxide + H2O <=> Gla protein precursor + Phylloquinol + CO2 + Oxygen (R05144, EC 4.1.1.90). Catalysed by vitamin K-dependent gamma-carboxylase: GC (123272631).
  Vitamin K1 epoxide => Phylloquinone. Phylloquinone + Oxidized dithiothreitol + H2O <=> Vitamin K1 epoxide + Dithiothreitol (R03511, EC 1.17.4.4). Catalysed by vitamin-K-epoxide reductase (warfarin-sensitive): Vkor (123271579).
  Links 2-Polyprenyl-3-methyl-6-methoxy-1,4-benzoquinone and 2-Polyprenyl-3-methyl-5-hydroxy-6-methoxy-1,4-benzoquinone. 2-Polyprenyl-3-methyl-6-methoxy-1,4-benzoquinone + Reduced acceptor + Oxygen <=> 2-Polyprenyl-3-methyl-5-hydroxy-6-methoxy-1,4-benzoquinone + Acceptor + H2O (R08775, EC 1.14.13.-). Catalysed by 3-demethoxyubiquinol 3-hydroxylase: Coq7.
  Menaquinol => 2,3-Epoxymenaquinone. 2,3-Epoxymenaquinone + Gla protein + H2O <=> Menaquinol + Gla protein precursor + CO2 + Oxygen (R09991, EC 4.1.1.90). Catalysed by vitamin K-dependent gamma-carboxylase: GC.
  2,3-Epoxymenaquinone => Menaquinone. 2,3-Epoxymenaquinone + Dithiothreitol <=> Menaquinone + Oxidized dithiothreitol + H2O (R09992, EC 1.17.4.4). Catalysed by vitamin-K-epoxide reductase (warfarin-sensitive): Vkor.
  L-Tyrosine => 3-(4-Hydroxyphenyl)pyruvate. L-Tyrosine + 2-Oxoglutarate <=> 3-(4-Hydroxyphenyl)pyruvate + L-Glutamate (R00734, EC 2.6.1.5). Catalysed by tyrosine aminotransferase: Tat (123273231).
  3-(4-Hydroxyphenyl)pyruvate => Homogentisate. 3-(4-Hydroxyphenyl)pyruvate + Oxygen <=> Homogentisate + CO2 (R02521, EC 1.13.11.27). Catalysed by 4-hydroxyphenylpyruvate dioxygenase: Hpd (123265612).
  4-Coumarate => p-Coumaroyl-CoA. ATP + 4-Coumarate + CoA <=> AMP + Diphosphate + p-Coumaroyl-CoA (R01616, EC 6.2.1.12). Catalysed by 4-coumarate--CoA ligase: 123263351.
  2-Hexaprenyl-3-methyl-5-hydroxy-6-methoxy-1,4-benzoquinone => Ubiquinone. 2-Hexaprenyl-3-methyl-5-hydroxy-6-methoxy-1,4-benzoquinone + S-Adenosyl-L-methionine <=> Ubiquinone-6 + S-Adenosyl-L-homocysteine (R02175, EC 2.1.1.64). Catalysed by polyprenyldihydroxybenzoate methyltransferase / 3-demethylubiquinol 3-O-methyltransferase: Coq3.
  S-Adenosyl-L-methionine + 3-Demethylubiquinone-9 <=> S-Adenosyl-L-homocysteine + Ubiquinone-9 (R07235, EC 2.1.1.64). Catalysed by polyprenyldihydroxybenzoate methyltransferase / 3-demethylubiquinol 3-O-methyltransferase: Coq3.
  2-Polyprenyl-6-methoxyphenol + Oxygen <=> 2-Polyprenyl-6-methoxy-1,4-benzoquinone + H2O (R08773, EC 1.14.13.-). Catalysed by 4-hydroxy-3-polyprenylbenzoate 5-hydroxylase / 2-methoxy-6-polyprenylphenol 4-hydroxylase: Coq6.

The pathway described above: Ubiquinone and other terpenoid-quinone biosynthesis - Cotesia glomerata
KEGG pathway cglo00130
Class: Metabolism > Metabolism of cofactors and vitamins
